L-leucine biosynthesis in Marinococcus luteus

Class: Amino-acid biosynthesis. Proteins placed by automatic annotation (unreviewed entries).

Sub-pathway: L-leucine from 3-methyl-2-oxobutanoate
Step 1 of 4: 2-isopropylmalate synthase (EC 2.3.3.13). Genes: leuA (SAMN05421781_2114, A0A1H2VJ95)
  3-methyl-2-oxobutanoate + acetyl-CoA + H2O = (2S)-2-isopropylmalate + CoA + H(+) [RHEA:21524]
Step 2 of 4: 3-isopropylmalate dehydratase (EC 4.2.1.33). Genes: leuD (SAMN05421781_2111, A0A1H2VIS4), leuC (SAMN05421781_2112, A0A1H2VJ29)
  (2R,3S)-3-isopropylmalate = (2S)-2-isopropylmalate [RHEA:32287]
Step 3 of 4: 3-isopropylmalate dehydrogenase (EC 1.1.1.85). Genes: leuB (SAMN05421781_2113, A0A1H2VIR5)
  (2R,3S)-3-isopropylmalate + NAD(+) = 4-methyl-2-oxopentanoate + CO2 + NADH [RHEA:32271]
Step 4 of 4: branched-chain-amino-acid transaminase (EC 2.6.1.42). Genes: SAMN05421781_1474 (A0A1H2TME6)
  L-isoleucine + 2-oxoglutarate = (S)-3-methyl-2-oxopentanoate + L-glutamate [RHEA:24801]
  L-leucine + 2-oxoglutarate = 4-methyl-2-oxopentanoate + L-glutamate [RHEA:18321]
  L-valine + 2-oxoglutarate = 3-methyl-2-oxobutanoate + L-glutamate [RHEA:24813]
Step 4 of 4: branched-chain-amino-acid transaminase (EC 2.6.1.42). Genes: ilvE (SAMN05421781_2118, A0A1H2VJE3)
  L-valine + 2-oxoglutarate = 3-methyl-2-oxobutanoate + L-glutamate [RHEA:24813]
  L-leucine + 2-oxoglutarate = 4-methyl-2-oxopentanoate + L-glutamate [RHEA:18321]
  L-isoleucine + 2-oxoglutarate = (S)-3-methyl-2-oxopentanoate + L-glutamate [RHEA:24801]
